Protein export - Sphingorhabdus lutea
KEGG pathway sphl03060
Organism: Sphingorhabdus lutea (Prokaryotes > Bacteria > Alphaproteobacteria > Sphingorhabdus)
Genes are placed on KEGG's reference pathway by orthology. The organism may not use every step.
Class: Genetic Information Processing > Folding, sorting and degradation

The protein export is the active transport of proteins from the cytoplasm to the exterior of the cell, or to the periplasmic compartment in Gram-negative bacteria. The sec dependent pathway is the general protein export system that transports newly synthesized proteins into or across the cell membrane. The translocation channel is formed from a conserved trimeric membrane protein complex, called the Sec61/SecY complex. The twin-arginine translocation (Tat) pathway is another protein transport system that transports folded proteins in bacteria, archaea, and chloroplasts. Many Tat systems comprise three functionally different membrane proteins, TatA, TatB, and TatC, but TatA and TatE seem to have overlapping functions, with TatA having by far the more important role.

Genes
* LPB140_11545: preprotein translocase subunit SecY [K03076]
* LPB140_10960: preprotein translocase subunit SecE [K03073]
* LPB140_07265: preprotein translocase subunit SecG [K03075]
* LPB140_06555: protein-export membrane protein SecD [K03072]
* LPB140_06560: protein-export membrane protein SecF [K03074]
* LPB140_06550: preprotein translocase subunit YajC [K03210]
* LPB140_05825: membrane protein insertase YidC [K03217]
* LPB140_08125: preprotein translocase subunit SecA [K03070; EC 7.4.2.8]
* LPB140_05790: protein-export chaperone SecB [K03071]
* LPB140_08250: signal recognition particle protein [K03106; EC 3.6.5.4]
* ffs (LPB140_06670): signal recognition particle sRNA small type [K01983]
* LPB140_08270: signal recognition particle-docking protein FtsY [K03110]
* LPB140_09500: Sec-independent protein translocase TatA [K03116]
* LPB140_09495: twin arginine-targeting protein translocase TatB [K03117]
* LPB140_09490: twin arginine-targeting protein translocase TatC [K03118]
* LPB140_03810: signal peptidase I [K03100; EC 3.4.21.89]
* LPB140_07430: signal peptidase I [K03100; EC 3.4.21.89]
* LPB140_01920: signal peptidase II [K03101; EC 3.4.23.36]
